Organism: uncultured Gellertiella, genome GCF_963457605.1 (Alphaproteobacteria); 7 of 9 orthologous groups of one pathway present.

- NadB, Aspartate oxidase (COG0029; EC 1.4.3.16): R2K59_RS17245 (WP_316653411.1, 531 aa)
  L-aspartate + O2 = iminosuccinate + H2O2
- NadA, Quinolinate synthase (COG0379; EC 2.5.1.72): R2K59_RS17240 (WP_316653410.1, 359 aa)
  iminosuccinate + dihydroxyacetone phosphate = quinolinate + phosphate + 2 H2O + H(+)
- NadC, Nicotinate-nucleotide pyrophosphorylase (COG0157; EC 2.4.2.19): R2K59_RS17250 (WP_316653412.1, 302 aa)
  nicotinate beta-D-ribonucleotide + CO2 + diphosphate = quinolinate + 5-phospho-alpha-D-ribose 1-diphosphate + 2 H(+)
- PncB, Nicotinate phosphoribosyltransferase (COG1488; EC 6.3.4.21): R2K59_RS11295 (WP_316651258.1, 464 aa), R2K59_RS11665 (WP_316651387.1, 434 aa)
  5-phospho-alpha-D-ribose 1-diphosphate + nicotinate + ATP + H2O = nicotinate beta-D-ribonucleotide + ADP + phosphate + diphosphate
- NadD, Nicotinate mononucleotide adenylyltransferase (COG1057; EC 2.7.7.18): R2K59_RS10275 (WP_316650911.1, 210 aa)
  nicotinate beta-D-ribonucleotide + ATP + H(+) = deamido-NAD(+) + diphosphate
- NadE, NAD+ synthase (COG0171; EC 6.3.1.5): R2K59_RS02610 (WP_316654442.1, 559 aa)
  deamido-NAD(+) + NH4(+) + ATP = AMP + diphosphate + NAD(+) + H(+)
- PncC, Nicotinamide mononucleotide deamidase (COG1546; EC 3.5.1.42): R2K59_RS04395 (WP_316655053.1, 167 aa)
  beta-nicotinamide D-ribonucleotide + H2O = nicotinate beta-D-ribonucleotide + NH4(+)
Not found in this genome: NadR (COG1056), NadR3 (COG3172)

Pathway or system: NAD biosynthesis.
